Entner-Doudoroff pathway in Pseudoduganella aquatica

Class: Carbohydrate metabolism. Proteins placed by automatic annotation (unreviewed entries).

Member: phosphogluconate dehydratase (EC 4.2.1.12). Genes: edd (GTP77_18460, A0A7X4HEI5)
  6-phospho-D-gluconate = 2-dehydro-3-deoxy-6-phospho-D-gluconate + H2O [RHEA:17277]
